L-histidine biosynthesis in Paenibacillus sambharensis

Class: Amino-acid biosynthesis. Proteins placed by automatic annotation (unreviewed entries).

Sub-pathway: L-histidine from 5-phospho-alpha-D-ribose 1-diphosphate
Step 1 of 9: ATP phosphoribosyltransferase (EC 2.4.2.17). Genes: hisG (DNH61_11410, A0A2W1LJT7)
  1-(5-phospho-beta-D-ribosyl)-ATP + diphosphate = 5-phospho-alpha-D-ribose 1-diphosphate + ATP [RHEA:18473]
Step 3 of 9: phosphoribosyl-AMP cyclohydrolase (EC 3.5.4.19); phosphoribosyl-ATP diphosphatase (EC 3.6.1.31). Genes: hisI (DNH61_11435, A0A2W1LAK8)
  1-(5-phospho-beta-D-ribosyl)-5'-AMP + H2O = 1-(5-phospho-beta-D-ribosyl)-5-[(5-phospho-beta-D-ribosylamino)methylideneamino]imidazole-4-carboxamide [RHEA:20049]
  1-(5-phospho-beta-D-ribosyl)-ATP + H2O = 1-(5-phospho-beta-D-ribosyl)-5'-AMP + diphosphate + H(+) [RHEA:22828]
Step 5 of 9: imidazole glycerol-phosphate synthase (EC 4.3.2.10). Genes: hisF (DNH61_11430, A0A2W1L8L2)
  5-[(5-phospho-1-deoxy-D-ribulos-1-ylimino)methylamino]-1-(5-phospho-beta-D-ribosyl)imidazole-4-carboxamide + L-glutamine = D-erythro-1-(imidazol-4-yl)glycerol 3-phosphate + 5-amino-1-(5-phospho-beta-D-ribosyl)imidazole-4-carboxamide + L-glutamate + H(+) [RHEA:24793]
Step 5 of 9: imidazole glycerol-phosphate synthase (EC 4.3.2.10); glutaminase (EC 3.5.1.2). Genes: hisH (DNH61_11425, A0A2W1L508)
  5-[(5-phospho-1-deoxy-D-ribulos-1-ylimino)methylamino]-1-(5-phospho-beta-D-ribosyl)imidazole-4-carboxamide + L-glutamine = D-erythro-1-(imidazol-4-yl)glycerol 3-phosphate + 5-amino-1-(5-phospho-beta-D-ribosyl)imidazole-4-carboxamide + L-glutamate + H(+) [RHEA:24793]
  L-glutamine + H2O = L-glutamate + NH4(+) [RHEA:15889]
Step 6 of 9: imidazoleglycerol-phosphate dehydratase (EC 4.2.1.19). Genes: hisB (DNH61_11420, A0A2W1LUJ8)
  D-erythro-1-(imidazol-4-yl)glycerol 3-phosphate = 3-(imidazol-4-yl)-2-oxopropyl phosphate + H2O [RHEA:11040]
Step 7 of 9: histidinol-phosphate transaminase (EC 2.6.1.9). Genes: hisC (DNH61_23275, A0A2W1L3C1), hisC (DNH61_05990, A0A2W1LC72)
  L-histidinol phosphate + 2-oxoglutarate = 3-(imidazol-4-yl)-2-oxopropyl phosphate + L-glutamate [RHEA:23744]
Step 8 of 9: histidinol-phosphatase (EC 3.1.3.15). Genes: DNH61_18155 (A0A2W1L5W6), DNH61_03920 (A0A2W1LG62), DNH61_11440 (A0A2W1LTQ6)
  L-histidinol phosphate + H2O = L-histidinol + phosphate [RHEA:14465]
Step 9 of 9: histidinol dehydrogenase (EC 1.1.1.23). Genes: hisD (DNH61_11415, A0A2W1L7B6)
  L-histidinol + 2 NAD(+) + H2O = L-histidine + 2 NADH + 3 H(+) [RHEA:20641]

Not placed at a step:
Other members. Genes: hisZ (DNH61_11405, A0A2W1LKZ9)
